Organism: Methanosarcina mazei Go1, genome GCF_000007065.1 (Euryarchaeota); 1 of 11 orthologous groups of one pathway present.

- EccA, AAA family ATPase, includes type VII secretion system ATPase EccA (COG1223): MM_RS01665 (WP_011032258.1, 372 aa)
Not found in this genome: EccB (COG6049), EccC (COG6062), EccE (COG6050), EspE (COG6052), EspF (COG6053), EspG (COG6054), EspH (COG6055), EspJ (COG6056), EspK (COG6057), EssA (COG6051)

Pathway or system: Type VII secretion system.
